Organism: Peribacillus muralis. Proteins placed by automatic annotation (unreviewed entries).

Member: D-alanine--D-alanine ligase (EC 6.3.2.4). Genes: ddl (ABE28_001340, A0A1B3XIG2), ddl (ABE28_024165, A0A1B3XW54)
  2 D-alanine + ATP = D-alanyl-D-alanine + ADP + phosphate + H(+) [RHEA:11224]
Member: UDP-N-acetylmuramate dehydrogenase (EC 1.3.1.98). Genes: murB (ABE28_007520, A0A1B3XLU8)
  UDP-N-acetyl-alpha-D-muramate + NADP(+) = UDP-N-acetyl-3-O-(1-carboxyvinyl)-alpha-D-glucosamine + NADPH + H(+) [RHEA:12248]
Member: glutamate racemase (EC 5.1.1.3). Genes: murI (ABE28_016640, A0A1B3XRZ0)
  L-glutamate = D-glutamate [RHEA:12813]
Member: UDP-N-acetylmuramoyl-L-alanine--D-glutamate ligase (EC 6.3.2.9). Genes: murD (ABE28_007510, A0A1B3XLV8)
  UDP-N-acetyl-alpha-D-muramoyl-L-alanine + D-glutamate + ATP = UDP-N-acetyl-alpha-D-muramoyl-L-alanyl-D-glutamate + ADP + phosphate + H(+) [RHEA:16429]
Member: UDP-N-acetylglucosamine 1-carboxyvinyltransferase (EC 2.5.1.7). Genes: murA (ABE28_022755, A0A1B3XVD2), murA (ABE28_022960, A0A1B3XVI4)
  phosphoenolpyruvate + UDP-N-acetyl-alpha-D-glucosamine = UDP-N-acetyl-3-O-(1-carboxyvinyl)-alpha-D-glucosamine + phosphate [RHEA:18681]
Member: UDP-N-acetylmuramate--L-alanine ligase (EC 6.3.2.8). Genes: murC (ABE28_017365, A0A1B3XSD9)
  UDP-N-acetyl-alpha-D-muramate + L-alanine + ATP = UDP-N-acetyl-alpha-D-muramoyl-L-alanine + ADP + phosphate + H(+) [RHEA:23372]
Member: UDP-N-acetylmuramoyl-L-alanyl-D-glutamate--2,6-diaminopimelate ligase (EC 6.3.2.13). Genes: murE (ABE28_007500, A0A1B3XLX2)
  UDP-N-acetyl-alpha-D-muramoyl-L-alanyl-D-glutamate + meso-2,6-diaminopimelate + ATP = UDP-N-acetyl-alpha-D-muramoyl-L-alanyl-gamma-D-glutamyl-meso-2,6-diaminopimelate + ADP + phosphate + H(+) [RHEA:23676]
Member: UDP-N-acetylmuramoyl-tripeptide--D-alanyl-D-alanine ligase (EC 6.3.2.10). Genes: murF (ABE28_001345, A0A1B3XII3)
  D-alanyl-D-alanine + UDP-N-acetyl-alpha-D-muramoyl-L-alanyl-gamma-D-glutamyl-meso-2,6-diaminopimelate + ATP = UDP-N-acetyl-alpha-D-muramoyl-L-alanyl-gamma-D-glutamyl-meso-2,6-diaminopimeloyl-D-alanyl-D-alanine + ADP + phosphate + H(+) [RHEA:28374]
Member: phospho-N-acetylmuramoyl-pentapeptide-transferase (EC 2.7.8.13). Genes: mraY (ABE28_007505, A0A1B3XLW0)
  UDP-N-acetyl-alpha-D-muramoyl-L-alanyl-gamma-D-glutamyl-meso-2,6-diaminopimeloyl-D-alanyl-D-alanine + di-trans,octa-cis-undecaprenyl phosphate = di-trans,octa-cis-undecaprenyl diphospho-N-acetyl-alpha-D-muramoyl-L-alanyl-D-glutamyl-meso-2,6-diaminopimeloyl-D-alanyl-D-alanine + UMP [RHEA:28386]
Member: undecaprenyldiphospho-muramoylpentapeptide beta-N-acetylglucosaminyltransferase (EC 2.4.1.227). Genes: murG (ABE28_013065, A0A1B3XPZ4)
  di-trans,octa-cis-undecaprenyl diphospho-N-acetyl-alpha-D-muramoyl-L-alanyl-D-glutamyl-meso-2,6-diaminopimeloyl-D-alanyl-D-alanine + UDP-N-acetyl-alpha-D-glucosamine = di-trans,octa-cis-undecaprenyl diphospho-[N-acetyl-alpha-D-glucosaminyl-(1->4)]-N-acetyl-alpha-D-muramoyl-L-alanyl-D-glutamyl-meso-2,6-diaminopimeloyl-D-alanyl-D-alanine + UDP + H(+) [RHEA:31227]
Other members. Genes: ABE28_000025 (A0A1B3XHQ6), ABE28_005480 (A0A1B3XKV1), ABE28_007490 (A0A1B3XLU4), ABE28_007495 (A0A1B3XLX0), ABE28_012200 (A0A1B3XPH6), ABE28_012755 (A0A1B3XPT7), ABE28_012745 (A0A1B3XPW8), ABE28_014515 (A0A1B3XQT0), ABE28_014615 (A0A1B3XQV7), ABE28_014810 (A0A1B3XQY3), ABE28_015255 (A0A1B3XRB8), ABE28_015695 (A0A1B3XRE6), ABE28_018635 (A0A1B3XT51), murJ (ABE28_022530, A0A1B3XV89), ABE28_022610 (A0A1B3XVA5)

Pathway: peptidoglycan biosynthesis (cell wall biogenesis) in Peribacillus muralis.
